One subsystem of EMBL GEMs Mycobacterium iranicum DSM 45541, a genome-scale metabolic model of Mycobacterium iranicum DSM 45541: 5 reactions and 4 genes.
The model file names no subsystems; reactions are grouped by the subsystem or pathway that their identifiers have in BiGG, VMH, KEGG or MetaCyc, so a group may be only a fragment of its pathway.

1. 3-hydroxyacyl-CoA dehydratase (3-hydroxyisobutyryl-CoA) (mitochondria), EC 4.2.1.17
   H2O + 2-Methylprop-2-enoyl-CoA → (S)-3-Hydroxyisobutyryl-CoA  (cytosol)

2. 2 Methylprop 2 enoyl CoA  2 Methylbut 2 enoyl CoA, EC 4.2.1.17
   H2O + Trans-2-Methylbut-2-enoyl-CoA ⇌ (S)-3-Hydroxy-2-methylbutyryl-CoA  (cytosol)
   Genes: ACZ02S_RS14445 or ACZ02S_RS09350

3. 3 hydroxyacyl CoA dehydrogenase  2 Methylacetoacetyl CoA, EC 1.1.1.35
   Nicotinamide adenine dinucleotide + (S)-3-Hydroxy-2-methylbutyryl-CoA ⇌ H+ + Nicotinamide adenine dinucleotide - reduced + 2-Methyl-3-acetoacetyl-CoA  (cytosol)

4. 2-Methylacetyl-CoA thiolase, EC 2.3.1.9
   Coenzyme A + 2-Methyl-3-acetoacetyl-CoA → Acetyl-CoA + Propanoyl-CoA  (cytosol)
   Genes: WP_024444503.1 or WP_085174893.1

5. 2-oxoisovalerate dehydrogenase (acylating; 3-methyl-2-oxopentanoate), EC 1.2.1.25
   (S)-3-Methyl-2-oxopentanoate + Coenzyme A + Nicotinamide adenine dinucleotide → CO2 + Nicotinamide adenine dinucleotide - reduced + 2-Methylbutanoyl-CoA  (cytosol)

Genes: ACZ02S_RS14445, ACZ02S_RS09350, WP_024444503.1, WP_085174893.1

Subsystem: Valine, leucine and isoleucine degradation